Organism: Mus musculus (translated from human by orthology)

Regulation collected from pathway and interaction resources:
1. Erbb3 (Receptor tyrosine-protein kinase erbB-3) acts on [this gene product] [CellPhoneDB, HINT, HPMR, HPRD, PhosphoPoint; PMID 15358134, 9168115, 9168114]
2. Erbb4 (Receptor tyrosine-protein kinase erbB-4) acts on [this gene product] [CellCall, HINT, HPRD, PhosphoPoint, Wang; PMID 15358134, 9168115, 9168114]

Target: Nrg2
Identifier: D3YZR2